Organism: Vibrio tetraodonis subsp. pristinus. Proteins placed by automatic annotation (unreviewed entries).

Sub-pathway: protoheme from protoporphyrin-IX
Step 1 of 1: protoporphyrin ferrochelatase (EC 4.98.1.1); coproporphyrin ferrochelatase (EC 4.99.1.9). Genes: hemH (GTG28_01030, A0A6L8LQE8)
  heme b + 2 H(+) = protoporphyrin IX + Fe(2+) [RHEA:22584]
  Fe-coproporphyrin III + 2 H(+) = coproporphyrin III + Fe(2+) [RHEA:49572]

Not placed at a step:
Other members. Genes: GTG28_19625 (A0A6L8LZ68)

Pathway: protoheme biosynthesis (porphyrin-containing compound metabolism) in Vibrio tetraodonis subsp. pristinus.
